L-histidine biosynthesis in Streptomyces griseoluteus

Class: Amino-acid biosynthesis. Proteins placed by automatic annotation (unreviewed entries).

Sub-pathway: L-histidine from 5-phospho-alpha-D-ribose 1-diphosphate
Step 1 of 9: ATP phosphoribosyltransferase (EC 2.4.2.17). Genes: hisG (E5082_21145, A0A4Z1DDE8)
  1-(5-phospho-beta-D-ribosyl)-ATP + diphosphate = 5-phospho-alpha-D-ribose 1-diphosphate + ATP [RHEA:18473]
Step 2 of 9: phosphoribosyl-ATP diphosphatase (EC 3.6.1.31). Genes: hisE (E5082_21140, A0A4Z1DD13)
  1-(5-phospho-beta-D-ribosyl)-ATP + H2O = 1-(5-phospho-beta-D-ribosyl)-5'-AMP + diphosphate + H(+) [RHEA:22828]
Step 3 of 9: phosphoribosyl-AMP cyclohydrolase (EC 3.5.4.19); phosphoribosyl-ATP diphosphatase (EC 3.6.1.31). Genes: hisI (E5082_07585, A0A4Z1DQ13)
  1-(5-phospho-beta-D-ribosyl)-5'-AMP + H2O = 1-(5-phospho-beta-D-ribosyl)-5-[(5-phospho-beta-D-ribosylamino)methylideneamino]imidazole-4-carboxamide [RHEA:20049]
  1-(5-phospho-beta-D-ribosyl)-ATP + H2O = 1-(5-phospho-beta-D-ribosyl)-5'-AMP + diphosphate + H(+) [RHEA:22828]
Step 4 of 9: 1-(5-phosphoribosyl)-5-[(5-phosphoribosylamino)methylideneamino]imidazole-4-carboxamide isomerase (EC 5.3.1.16); phosphoribosylanthranilate isomerase (EC 5.3.1.24). Genes: priA (E5082_07555, A0A4Z1DR45)
  1-(5-phospho-beta-D-ribosyl)-5-[(5-phospho-beta-D-ribosylamino)methylideneamino]imidazole-4-carboxamide = 5-[(5-phospho-1-deoxy-D-ribulos-1-ylimino)methylamino]-1-(5-phospho-beta-D-ribosyl)imidazole-4-carboxamide [RHEA:15469]
  N-(5-phospho-beta-D-ribosyl)anthranilate = 1-(2-carboxyphenylamino)-1-deoxy-D-ribulose 5-phosphate [RHEA:21540]
Step 5 of 9: imidazole glycerol-phosphate synthase (EC 4.3.2.10). Genes: hisF (E5082_07565, A0A4Z1DNY9)
  5-[(5-phospho-1-deoxy-D-ribulos-1-ylimino)methylamino]-1-(5-phospho-beta-D-ribosyl)imidazole-4-carboxamide + L-glutamine = D-erythro-1-(imidazol-4-yl)glycerol 3-phosphate + 5-amino-1-(5-phospho-beta-D-ribosyl)imidazole-4-carboxamide + L-glutamate + H(+) [RHEA:24793]
Step 5 of 9: imidazole glycerol-phosphate synthase (EC 4.3.2.10); glutaminase (EC 3.5.1.2). Genes: hisH (E5082_07550, A0A4Z1DMI8)
  5-[(5-phospho-1-deoxy-D-ribulos-1-ylimino)methylamino]-1-(5-phospho-beta-D-ribosyl)imidazole-4-carboxamide + L-glutamine = D-erythro-1-(imidazol-4-yl)glycerol 3-phosphate + 5-amino-1-(5-phospho-beta-D-ribosyl)imidazole-4-carboxamide + L-glutamate + H(+) [RHEA:24793]
  L-glutamine + H2O = L-glutamate + NH4(+) [RHEA:15889]
Step 6 of 9: imidazoleglycerol-phosphate dehydratase (EC 4.2.1.19). Genes: hisB (E5082_07545, A0A4Z1DMB3)
  D-erythro-1-(imidazol-4-yl)glycerol 3-phosphate = 3-(imidazol-4-yl)-2-oxopropyl phosphate + H2O [RHEA:11040]
Step 7 of 9: histidinol-phosphate transaminase (EC 2.6.1.9). Genes: hisC (E5082_09435, A0A4Z1DLQ1), hisC (E5082_07540, A0A4Z1DMM8)
  L-histidinol phosphate + 2-oxoglutarate = 3-(imidazol-4-yl)-2-oxopropyl phosphate + L-glutamate [RHEA:23744]
Step 8 of 9: histidinol-phosphatase (EC 3.1.3.15). Genes: hisN (E5082_03025, A0A4Z1DSD4)
  L-histidinol phosphate + H2O = L-histidinol + phosphate [RHEA:14465]
Step 9 of 9: histidinol dehydrogenase (EC 1.1.1.23). Genes: hisD (E5082_07535, A0A4Z1DPZ9)
  L-histidinol + 2 NAD(+) + H2O = L-histidine + 2 NADH + 3 H(+) [RHEA:20641]
